A KEGG organism pathway
Organism: Pseudonocardia sp. EC080619-01 (Prokaryotes > Bacteria > Actinomycetota > Pseudonocardia)
The steps and any description are KEGG's general ones. This genome's genes are matched to them by orthology.

## Reaction sequence 1
1. D-Glyceraldehyde 3-phosphate + Pyruvate <=> 1-Deoxy-D-xylulose 5-phosphate. Pyruvate + D-Glyceraldehyde 3-phosphate <=> 1-Deoxy-D-xylulose 5-phosphate + CO2 (R05636, EC 2.2.1.7). Catalysed by 1-deoxy-D-xylulose-5-phosphate synthase: AD017_02330.
2. 1-Deoxy-D-xylulose 5-phosphate => 2-C-Methyl-D-erythritol 4-phosphate. 2-C-Methyl-D-erythritol 4-phosphate + NADP+ <=> 1-Deoxy-D-xylulose 5-phosphate + NADPH + H+ (R05688, EC 1.1.1.267). Catalysed by 1-deoxy-D-xylulose-5-phosphate reductoisomerase: AD017_05650.
3. 2-C-Methyl-D-erythritol 4-phosphate => 4-(Cytidine 5'-diphospho)-2-C-methyl-D-erythritol. 2-C-Methyl-D-erythritol 4-phosphate + CTP <=> 4-(Cytidine 5'-diphospho)-2-C-methyl-D-erythritol + Diphosphate (R05633, EC 2.7.7.60). Catalysed by 2-C-methyl-D-erythritol 4-phosphate cytidylyltransferase: AD017_13825, AD017_15065.
4. 4-(Cytidine 5'-diphospho)-2-C-methyl-D-erythritol => 2-Phospho-4-(cytidine 5'-diphospho)-2-C-methyl-D-erythritol. 4-(Cytidine 5'-diphospho)-2-C-methyl-D-erythritol + ATP <=> 2-Phospho-4-(cytidine 5'-diphospho)-2-C-methyl-D-erythritol + ADP (R05634, EC 2.7.1.148). Catalysed by 4-diphosphocytidyl-2-C-methyl-D-erythritol kinase: AD017_09795.
5. 2-Phospho-4-(cytidine 5'-diphospho)-2-C-methyl-D-erythritol => 2-C-Methyl-D-erythritol 2,4-cyclodiphosphate. 2-Phospho-4-(cytidine 5'-diphospho)-2-C-methyl-D-erythritol <=> 2-C-Methyl-D-erythritol 2,4-cyclodiphosphate + CMP (R05637, EC 4.6.1.12). Catalysed by 2-C-methyl-D-erythritol 2,4-cyclodiphosphate synthase: AD017_15070.
6. 2-C-Methyl-D-erythritol 2,4-cyclodiphosphate => 1-Hydroxy-2-methyl-2-butenyl 4-diphosphate. 2-C-Methyl-D-erythritol 2,4-cyclodiphosphate + 2 Reduced ferredoxin <=> 1-Hydroxy-2-methyl-2-butenyl 4-diphosphate + H2O + 2 Oxidized ferredoxin (R08689, EC 1.17.7.1). Catalysed by (E)-4-hydroxy-3-methylbut-2-enyl-diphosphate synthase: AD017_05635. Alternatively: 1-Hydroxy-2-methyl-2-butenyl 4-diphosphate + H2O + Oxidized flavodoxin <=> 2-C-Methyl-D-erythritol 2,4-cyclodiphosphate + Reduced flavodoxin (R10859, EC 1.17.7.3). Catalysed by (E)-4-hydroxy-3-methylbut-2-enyl-diphosphate synthase: AD017_05635.
7. 1-Hydroxy-2-methyl-2-butenyl 4-diphosphate => Isopentenyl diphosphate. 1-Hydroxy-2-methyl-2-butenyl 4-diphosphate + 2 Reduced ferredoxin + 2 H+ <=> Isopentenyl diphosphate + 2 Oxidized ferredoxin + H2O (R05884, EC 1.17.7.4). Catalysed by 4-hydroxy-3-methylbut-2-en-1-yl diphosphate reductase: AD017_09330.
8. Isopentenyl diphosphate <=> Dimethylallyl diphosphate (R01123, EC 5.3.3.2). Catalysed by isopentenyl-diphosphate Delta-isomerase: AD017_06300.

## Reaction sequence 2
1. Dimethylallyl diphosphate + Isopentenyl diphosphate => Geranyl diphosphate. Dimethylallyl diphosphate + Isopentenyl diphosphate <=> Diphosphate + Geranyl diphosphate (R01658, EC 2.5.1.1). Catalysed by geranylgeranyl diphosphate synthase, type I: AD017_00160, AD017_02895.
2. Geranyl diphosphate + Isopentenyl diphosphate => trans,trans-Farnesyl diphosphate. Geranyl diphosphate + Isopentenyl diphosphate <=> Diphosphate + trans,trans-Farnesyl diphosphate (R02003, EC 2.5.1.10). Catalysed by geranylgeranyl diphosphate synthase, type I: AD017_00160, AD017_02895.
3. trans,trans-Farnesyl diphosphate + Isopentenyl diphosphate => Geranylgeranyl diphosphate. trans,trans-Farnesyl diphosphate + Isopentenyl diphosphate <=> Diphosphate + Geranylgeranyl diphosphate (R02061, EC 2.5.1.29). Catalysed by geranylgeranyl diphosphate synthase, type I: AD017_00160, AD017_02895.

## Further reactions
Acetyl-CoA <=> Acetoacetyl-CoA. 2 Acetyl-CoA <=> CoA + Acetoacetyl-CoA (R00238, EC 2.3.1.9). Catalysed by acetyl-CoA C-acetyltransferase: AD017_09470, AD017_10385, AD017_12745, AD017_14665, AD017_14885, AD017_18935, AD017_28365, AD017_28390, AD017_28555.
Geranyl diphosphate + Isopentenyl diphosphate => 2-cis,6-trans-Farnesyl diphosphate. Geranyl diphosphate + Isopentenyl diphosphate <=> 2-cis,6-trans-Farnesyl diphosphate + Diphosphate (R08528, EC 2.5.1.68). Catalysed by short-chain Z-isoprenyl diphosphate synthase: AD017_09410.
1-Hydroxy-2-methyl-2-butenyl 4-diphosphate => Dimethylallyl diphosphate. Dimethylallyl diphosphate + 2 Oxidized ferredoxin + H2O <=> 1-Hydroxy-2-methyl-2-butenyl 4-diphosphate + 2 Reduced ferredoxin + 2 H+ (R08210, EC 1.17.7.4). Catalysed by 4-hydroxy-3-methylbut-2-en-1-yl diphosphate reductase: AD017_09330.
trans,trans-Farnesyl diphosphate => di-trans,poly-cis-Undecaprenyl diphosphate. trans,trans-Farnesyl diphosphate + 8 Isopentenyl diphosphate <=> di-trans,poly-cis-Undecaprenyl diphosphate + 8 Diphosphate (R06447, EC 2.5.1.31). Catalysed by undecaprenyl diphosphate synthase: AD017_21615.

## Compounds on the reference map, across all species
Pyruvate; Acetyl-CoA; D-Glyceraldehyde 3-phosphate; Isopentenyl diphosphate; Dimethylallyl diphosphate; Acetoacetyl-CoA; Geranyl diphosphate; Geranylgeranyl diphosphate; (S)-3-Hydroxy-3-methylglutaryl-CoA; (R)-Mevalonate; trans,trans-Farnesyl diphosphate; (R)-5-Phosphomevalonate; (2E,6E)-Farnesol; (R)-5-Diphosphomevalonate; all-trans-Hexaprenyl diphosphate; cis-1,4-Polyisoprene; 2-trans,6-trans-Farnesal; all-trans-Nonaprenyl diphosphate; all-trans-Octaprenyl diphosphate; all-trans-Heptaprenyl diphosphate; Protein C-terminal S-farnesyl-L-cysteine; di-trans,poly-cis-Undecaprenyl diphosphate; Protein C-terminal S-farnesyl-L-cysteine methyl ester; Phytyl diphosphate; ditrans,polycis-Polyprenyl diphosphate; Polyprenol; 2-C-Methyl-D-erythritol 4-phosphate; 4-(Cytidine 5'-diphospho)-2-C-methyl-D-erythritol; 2-Phospho-4-(cytidine 5'-diphospho)-2-C-methyl-D-erythritol; 1-Deoxy-D-xylulose 5-phosphate; 2-C-Methyl-D-erythritol 2,4-cyclodiphosphate; 1-Hydroxy-2-methyl-2-butenyl 4-diphosphate; Isoprene; 2-cis,6-trans-Farnesyl diphosphate; all-trans-Decaprenyl diphosphate; trans,octacis-Decaprenyl diphosphate; Farnesylcysteine; 2-cis,6-cis-Farnesyl diphosphate; tritrans,heptacis-Undecaprenyl diphosphate; trans,polycis-Polyprenyl diphosphate; S-Farnesyl protein; trans,trans-Farnesyl phosphate; Isopentenyl phosphate; (R)-Mevalonate 3-phosphate; (R)-Mevalonate 3,5-bisphosphate; trans-Anhydromevalonate 5-phosphate

This pathway is Terpenoid backbone biosynthesis - Pseudonocardia sp. EC080619-01.
KEGG pathway pecq00900
Class: Metabolism > Metabolism of terpenoids and polyketides

Terpenoids, also known as isoprenoids, are a large class of natural products consisting of isoprene (C5) units. There are two biosynthetic pathways, the mevalonate pathway and the non-mevalonate pathway or the MEP/DOXP pathway, for the terpenoid building blocks: isopentenyl diphosphate (IPP) and dimethylallyl diphosphate (DMAPP). The action of prenyltransferases then generates higher-order building blocks: geranyl diphosphate (GPP), farsenyl diphosphate (FPP), and geranylgeranyl diphosphate (GGPP), which are the precursors of monoterpenoids (C10), sesquiterpenoids (C15), and diterpenoids (C20), respectively. Condensation of these building blocks gives rise to the precursors of sterols (C30) and carotenoids (C40). The MEP/DOXP pathway is absent in higher animals and fungi, but in green plants the MEP/DOXP and mevalonate pathways co-exist in separate cellular compartments. The MEP/DOXP pathway, operating in the plastids, is responsible for the formation of essential oil monoterpenes and linalyl acetate, some sesquiterpenes, diterpenes, and carotenoids and phytol. The mevalonate pathway, operating in the cytosol, gives rise to triterpenes, sterols, and most sesquiterpenes.

## Modules complete in this genome
C10-C20 isoprenoid biosynthesis, bacteria (M00364)
C10-C20 isoprenoid biosynthesis, archaea (M00365)
C5 isoprenoid biosynthesis, non-mevalonate pathway (M00096)

## Related pathways
Glycolysis / Gluconeogenesis; Ubiquinone and other terpenoid-quinone biosynthesis; Cysteine and methionine metabolism; Carotenoid biosynthesis
